Methane metabolism - Cellulomonas fimi
KEGG pathway cfi00680
Organism: Cellulomonas fimi (Prokaryotes > Bacteria > Actinomycetota > Cellulomonas)
Genes are placed on KEGG's reference pathway by orthology. The organism may not use every step.
Class: Metabolism > Energy metabolism

[Serine biosynthesis, glycerate-3P => serine (module M00020, complete in this genome)]
1. 3-Phospho-D-glycerate => 3-Phosphonooxypyruvate. 3-Phospho-D-glycerate + NAD+ <=> 3-Phosphonooxypyruvate + NADH + H+ (R01513, EC 1.1.1.95). Catalysed by D-3-phosphoglycerate dehydrogenase / 2-oxoglutarate reductase: Celf_1593.
2. 3-Phosphonooxypyruvate => O-Phospho-L-serine. O-Phospho-L-serine + 2-Oxoglutarate <=> 3-Phosphonooxypyruvate + L-Glutamate (R04173, EC 2.6.1.52). Catalysed by phosphoserine aminotransferase: Celf_0736.
3. O-Phospho-L-serine => L-Serine. O-Phospho-L-serine + H2O <=> L-Serine + Orthophosphate (R00582, EC 3.1.3.3). Catalysed by phosphoserine phosphatase: Celf_1717.

[F420 biosynthesis, archaea (module M00378, partly present)]
1. 5-Amino-6-(1-D-ribitylamino)uracil => 5-Amino-5-(4-hydroxybenzyl)-6-(D-ribitylimino)-5,6-dihydrouracil. Reaction R12161. No gene is listed for this step.
2. 5-Amino-5-(4-hydroxybenzyl)-6-(D-ribitylimino)-5,6-dihydrouracil => 7,8-Didemethyl-8-hydroxy-5-deazariboflavin. Reaction R12162. No gene is listed for this step.
3. New starting compound: (2S)-2-Phospholactate => (2S)-Lactyl-2-diphospho-5'-guanosine. (2S)-2-Phospholactate + GTP <=> (2S)-Lactyl-2-diphospho-5'-guanosine + Diphosphate (R09397, EC 2.7.7.68). Catalysed by 2-phospho-L-lactate/phosphoenolpyruvate guanylyltransferase: Celf_1449.
4. (2S)-Lactyl-2-diphospho-5'-guanosine + 7,8-Didemethyl-8-hydroxy-5-deazariboflavin => Coenzyme F420-0. 7,8-Didemethyl-8-hydroxy-5-deazariboflavin + (2S)-Lactyl-2-diphospho-5'-guanosine <=> Coenzyme F420-0 + GMP (R09398, EC 2.7.8.28). Catalysed by LPPG:FO 2-phospho-L-lactate transferase: Celf_1450.
5. Coenzyme F420-0 => Coenzyme F420-1. Coenzyme F420-0 + GTP + L-Glutamate <=> Coenzyme F420-1 + GDP + Orthophosphate (R09399, EC 6.3.2.31). Catalysed by coenzyme F420-0:L-glutamate ligase / coenzyme F420-1:gamma-L-glutamate ligase: Celf_1442.
6. Coenzyme F420-1 => Coenzyme F420. Coenzyme F420-1 + GTP + L-Glutamate <=> Coenzyme F420 + GDP + Orthophosphate (R09400, EC 6.3.2.34). Catalysed by coenzyme F420-0:L-glutamate ligase / coenzyme F420-1:gamma-L-glutamate ligase: Celf_1442.

[Formaldehyde assimilation, ribulose monophosphate pathway (module M00345, partly present)]
1. D-Ribulose 5-phosphate + Formaldehyde => D-arabino-Hex-3-ulose 6-phosphate. Reaction R05338. No gene is listed for this step.
2. D-arabino-Hex-3-ulose 6-phosphate => D-Fructose 6-phosphate. Reaction R05339. No gene is listed for this step.
3. D-Fructose 6-phosphate => D-Fructose 1,6-bisphosphate. ATP + D-Fructose 6-phosphate <=> ADP + D-Fructose 1,6-bisphosphate (R00756, EC 2.7.1.11). Catalysed by ATP-dependent phosphofructokinase / diphosphate-dependent phosphofructokinase: Celf_1847, Celf_3566.
4. D-Fructose 1,6-bisphosphate <=> D-Glyceraldehyde 3-phosphate. D-Fructose 1,6-bisphosphate <=> Glycerone phosphate + D-Glyceraldehyde 3-phosphate (R01068, EC 4.1.2.13). Catalysed by fructose-bisphosphate aldolase, class II: Celf_3241.

[Further reactions]
- Glycine => L-Serine. 5,10-Methylenetetrahydrofolate + Glycine + H2O <=> Tetrahydrofolate + L-Serine (R00945, EC 2.1.2.1). Catalysed by glycine hydroxymethyltransferase: Celf_1135.
- 2-Phospho-D-glycerate <=> Phosphoenolpyruvate. 2-Phospho-D-glycerate <=> Phosphoenolpyruvate + H2O (R00658, EC 4.2.1.11). Catalysed by enolase 1/2/3: Celf_3025.
- Phosphoenolpyruvate => Oxaloacetate. Orthophosphate + Oxaloacetate <=> H2O + Phosphoenolpyruvate + CO2 (R00345, EC 4.1.1.31). Catalysed by phosphoenolpyruvate carboxylase: Celf_2393.
- Oxaloacetate => (S)-Malate. (S)-Malate + NAD+ <=> Oxaloacetate + NADH + H+ (R00342, EC 1.1.1.37). Catalysed by malate dehydrogenase: Celf_1123.
- 5,10-Methylenetetrahydromethanopterin => 5-Methyl-5,6,7,8-tetrahydromethanopterin. 5,10-Methylenetetrahydromethanopterin + Reduced coenzyme F420 <=> 5-Methyl-5,6,7,8-tetrahydromethanopterin + Coenzyme F420 (R04464, EC 1.5.98.2). Catalysed by 5,10-methylenetetrahydromethanopterin reductase: Celf_0191.
- Acetate <=> Acetyl phosphate. ATP + Acetate <=> ADP + Acetyl phosphate (R00315, EC 2.7.2.1). Catalysed by acetate kinase: Celf_1085.
- Acetyl phosphate <=> Acetyl-CoA. Acetyl-CoA + Orthophosphate <=> CoA + Acetyl phosphate (R00230, EC 2.3.1.8). Catalysed by phosphate acetyltransferase: Celf_1086.
- (2R)-O-Phospho-3-sulfolactate => (2R)-3-Sulfolactate. (2R)-O-Phospho-3-sulfolactate + H2O <=> (2R)-3-Sulfolactate + Orthophosphate (R05789, EC 3.1.3.71). Catalysed by 2-phosphosulfolactate phosphatase: Celf_2187.
- (2R)-3-Sulfolactate => 3-Sulfopyruvate. (2R)-3-Sulfolactate + NAD+ <=> 3-Sulfopyruvate + NADH + H+ (R07136, EC 1.1.1.37). Catalysed by malate dehydrogenase: Celf_1123.
- L-Serine => 5,10-Methylenetetrahydromethanopterin. L-Serine + 5,6,7,8-Tetrahydromethanopterin <=> 5,10-Methylenetetrahydromethanopterin + Glycine + H2O (R09099, EC 2.1.2.1). Catalysed by glycine hydroxymethyltransferase: Celf_1135.
- 2-Phospho-D-glycerate <=> 3-Phospho-D-glycerate (R01518, EC 5.4.2.11). Catalysed by 2,3-bisphosphoglycerate-dependent phosphoglycerate mutase: Celf_0585.
- Phosphoenolpyruvate => Enolpyruvoyl-2-diphospho-5'-guanosine. Phosphoenolpyruvate + GTP <=> Enolpyruvoyl-2-diphospho-5'-guanosine + Diphosphate (R12646, EC 2.7.7.105). Catalysed by 2-phospho-L-lactate/phosphoenolpyruvate guanylyltransferase: Celf_1449.
- Enolpyruvoyl-2-diphospho-5'-guanosine + 7,8-Didemethyl-8-hydroxy-5-deazariboflavin => Dehydro coenzyme F420-0. Enolpyruvoyl-2-diphospho-5'-guanosine + 7,8-Didemethyl-8-hydroxy-5-deazariboflavin <=> GMP + Dehydro coenzyme F420-0 (R12648, EC 2.7.8.28). Catalysed by LPPG:FO 2-phospho-L-lactate transferase: Celf_1450.
- Pyruvate => Phosphoenolpyruvate. ATP + Pyruvate + H2O <=> AMP + Phosphoenolpyruvate + Orthophosphate (R00199, EC 2.7.9.2). Catalysed by pyruvate, water dikinase: Celf_0413.

[Modules complete in this genome]
- Serine biosynthesis, glycerate-3P => serine (M00020)
